# Xylene degradation - Nocardioides piscis
KEGG pathway npi00622
Organism: Nocardioides piscis (Prokaryotes > Bacteria > Actinomycetota > Nocardioides)
Derived from the reference map by orthology, which does not show that the pathway is active here.
Class: Metabolism > Xenobiotics biodegradation and metabolism

Reactions
  2-Hydroxy-2,4-pentadienoate => 4-Hydroxy-2-oxopentanoate. 2-Hydroxy-2,4-pentadienoate + H2O <=> 4-Hydroxy-2-oxopentanoate (R02601, EC 4.2.1.80). Catalysed by 2-keto-4-pentenoate hydratase: G7071_15965, G7071_04095.
  4-Hydroxy-2-oxopentanoate => Pyruvate + Acetaldehyde. Acetaldehyde + Pyruvate <=> 4-Hydroxy-2-oxopentanoate (R00750, EC 4.1.3.39). Catalysed by 4-hydroxy 2-oxovalerate aldolase: dmpG (G7071_15955), dmpG (G7071_04105).
  Acetaldehyde <=> Acetyl-CoA. Acetaldehyde + CoA + NAD+ <=> Acetyl-CoA + NADH + H+ (R00228, EC 1.2.1.10). Catalysed by acetaldehyde dehydrogenase: G7071_15960, G7071_04100.
  2-Oxo-5-methyl-cis-muconate => 2-Hydroxy-cis-hex-2,4-dienoate. 2-Oxo-5-methyl-cis-muconate <=> 2-Hydroxy-cis-hex-2,4-dienoate + CO2 (R05374, EC 4.1.1.77). Catalysed by 2-oxo-3-hexenedioate decarboxylase: G7071_16490.
